Organism: Rattus norvegicus (translated from human by orthology)

Regulation collected from pathway and interaction resources:
Prkaca activates [this gene product] [SIGNOR, iPTMnet; PMID 10854908]
A0A0G2JSI8 regulates transcription of [this gene product] [HTRIdb; PMID 20610535]

Target: Arpp21
Identifier: A0A0G2JVX9